Secondary Metabolites: Shikimate Pathway (SMP0456848)

Organism: Haemophilus haemolyticus M19501
Category: Metabolite Pathway / Metabolic
Propagated by homology from SMP0001001

Description
The biosynthesis of shikimate starts with D-Erythrose-4-phosphate getting transformed into 3-deoxy-D-arabino-heptulosonate-7-phosphate through a phospho-2-dehydro-3-deoxyheptonate aldolase. This is followed by a 3-dehydroquinate synthase converting the 3-deoxy-D-arabino-heptulosonate-7-phosphate into a 3-dehydroquinate which in turn is conveted to 3-dehydroshikimate through a 3-dehydroquinate dehydratase. A this point 3-dehydroshikimate can be turned into Shikimic acid through 2 different reactions involving an NADPH driven Quinate/shikimate dehydrogenase or a NADPH driven shikimate dehydrogenase 2. Shikimate can also be transported through a shikimate:H+ symporter.

Proteins
Transport protein; Phospho-2-dehydro-3-deoxyheptonate aldolase; 3-dehydroquinate synthase; Pantothenate kinase; Shikimate dehydrogenase (NADP(+))

Genes in the diagram
GG9_0740, aroG, aroB, coaA, GG9_1731, aroE

Compounds and other labels in the diagram
3-Dehydroquinate; 3-dehydroshikimate; 3-deoxy-D-arabino-heptulosonate-7-phosphate; D-Erythrose 4-phosphate; Hydrogen Ion; NADP; NADPH; Phosphate; Phosphoenolpyruvic acid; Protein; Shikimic acid; Water

Reactions among these elements
1. 3-deoxy-D-arabino-heptulosonate-7-phosphate => Phosphate + 3-Dehydroquinate; enzyme: 3-dehydroquinate synthase